# Cell wall organisation > cutin and suberin > cuticular lipid formation > alkane-forming pathway > CER1-CER3 alkane-forming complex

Organism: Solanum tuberosum
Source: MapMan bin assignment (Mercator4 v7, UniTato)

Cell wall organisation > cutin and suberin > cuticular lipid formation > alkane-forming pathway > CER1-CER3 alkane-forming complex > aldehyde decarbonylase component *(CER1) (8):
Soltu.DM.01G029640, Soltu.DM.08G008940, Soltu.DM.01G029650, Soltu.DM.12G000330, Soltu.DM.01G029600, Soltu.DM.08G015670, Soltu.DM.10G008360, Soltu.DM.01G029620

Cell wall organisation > cutin and suberin > cuticular lipid formation > alkane-forming pathway > CER1-CER3 alkane-forming complex > aldehyde-generating component *(CER3) (3):
Soltu.DM.03G032020, Soltu.DM.07G001410, Soltu.DM.12G027960

Identifier: 21.8.1.7.1
Parent bin: Cell wall organisation > cutin and suberin > cuticular lipid formation > alkane-forming pathway
Child terms with annotated genes: Cell wall organisation > cutin and suberin > cuticular lipid formation > alkane-forming pathway > CER1-CER3 alkane-forming complex > aldehyde decarbonylase component *(CER1) (8); Cell wall organisation > cutin and suberin > cuticular lipid formation > alkane-forming pathway > CER1-CER3 alkane-forming complex > aldehyde-generating component *(CER3) (3)
